Lipopolysaccharide Biosynthesis / Recycling in Pontibacter korlensis X14 1T
Subsystem of EMBL GEMs Pontibacter korlensis X14 1T, a genome-scale metabolic model of Pontibacter korlensis X14 1T. It holds 53 reactions and 29 genes.
The model file names no subsystems; reactions are grouped by the subsystem or pathway that their identifiers have in BiGG, VMH, KEGG or MetaCyc, so a group may be only a fragment of its pathway.

reaction | equation | compartment | EC | gene rule | PMID
3-deoxy -D-manno-octulosonic -acid 8-phosphate synthase | D-Arabinose 5-phosphate + H2O + Phosphoenolpyruvate → 3-Deoxy-D-manno-octulosonate 8-phosphate + Phosphate | cytosol | 2.5.1.55 | WP_046312343.1 | -
3-deoxy-manno-octulosonate-8-phosphatase | H2O + 3-Deoxy-D-manno-octulosonate 8-phosphate → 3-Deoxy-D-manno-2-octulosonate + Phosphate | cytosol | 3.1.3.45 | WP_046310055.1 | -
3-deoxy-manno-octulosonate cytidylyltransferase | CTP + 3-Deoxy-D-manno-2-octulosonate → CMP-3-deoxy-D-manno-octulosonate + Diphosphate | cytosol | 2.7.7.38 | WP_046311702.1 | -
3-deoxy-D-manno-octulosonic acid transferase | CMP-3-deoxy-D-manno-octulosonate + 2,3,2'3'-Tetrakis(beta-hydroxymyristoyl)-D-glucosaminyl-1,6-beta-D-glucosamine 1,4'-bisphosphate → CMP + H+ + KDO-lipid IV(A) | cytosol | 2.4.99.12 | WP_046310547.1 | -
3-deoxy-D-manno-octulosonic acid transferase | CMP-3-deoxy-D-manno-octulosonate + KDO-lipid IV(A) → CMP + H+ + KDO(2)-lipid IV(A) | cytosol | 2.4.99.13 | WP_046310547.1 | -
Endotoxin Synthesis (lauroyl transferase) | Dodecanoyl-ACP (n-C12:0ACP) + KDO(2)-lipid IV(A) → Acyl carrier protein + KDO(2)-lipid IV(A) with laurate | cytosol | 2.3.1.241 | WP_046311115.1 | -
UDP-N-acetylglucosamine acyltransferase | (R)-3-Hydroxytetradecanoyl-[acyl-carrier protein] + UDP-N-acetyl-D-glucosamine ⇌ Acyl carrier protein + UDP-3-O-(3-hydroxytetradecanoyl)-N-acetylglucosamine | cytosol | 2.3.1.129 | WP_046308670.1 | -
UDP-2-N-acetylglucose-2,3-diamine acyltransferase | (R)-3-Hydroxytetradecanoyl-[acyl-carrier protein] + UDP-2-N-acetylglucose-2,3-diamine ⇌ Acyl carrier protein + H+ + UDP-3-N-(3-hydroxytetradecanoyl)-2-N-acetylglucosediamine | cytosol | - | WP_046308670.1 | -
UDP-3-N-2-N-acetylglucosediamine deacetylase | H2O + UDP-3-N-(3-hydroxytetradecanoyl)-2-N-acetylglucosediamine → Acetate + UDP-3-N-(3-hydroxytetradecanoyl)-glucose-2,3-diamine | cytosol | - | - | -
UDP-3-N-(3-hydroxymyristoyl)glucosediamine 2-N-acyltransferase | (R)-3-Hydroxytetradecanoyl-[acyl-carrier protein] + UDP-3-N-(3-hydroxytetradecanoyl)-glucose-2,3-diamine → Acyl carrier protein + H+ + UDP-2,3-bis(3-hydroxytetradecanoyl)glucosediamine | cytosol | - | WP_046308668.1 | -
Lipid A disaccaride synthase (glucosediaminyl) | 2,3-Bis(3-hydroxytetradecanoyl)-beta-D-glucosediamine 1-phosphate + UDP-2,3-bis(3-hydroxytetradecanoyl)glucosediamine → H+ + UDP + Lipid A Disaccharide (glucosediaminyl) | cytosol | - | WP_046314381.1 | -
Tetraacyldisaccharide 4'kinase (glucosediaminyl) | ATP + Lipid A Disaccharide (glucosediaminyl) → ADP + H+ + 2,3,2'3'-Tetrakis(beta-hydroxymyristoyl)-D-glucosaminyl-1,6-beta-D-glucosediaminyl 1,4'-bisphosphate | cytosol | - | WP_046312700.1 | -
3-deoxy-D-manno-octulosonic acid transferase (glucosediaminyl) | CMP-3-deoxy-D-manno-octulosonate + 2,3,2'3'-Tetrakis(beta-hydroxymyristoyl)-D-glucosaminyl-1,6-beta-D-glucosediaminyl 1,4'-bisphosphate → CMP + H+ + KDO-lipid IV(A) (glucosediaminyl) | cytosol | - | WP_046310547.1 | -
3-deoxy-D-manno-octulosonic acid transferase (glucosediaminyl) | CMP-3-deoxy-D-manno-octulosonate + KDO-lipid IV(A) (glucosediaminyl) → CMP + H+ + KDO(2)-lipid IV(A) (glucosediaminyl) | cytosol | - | WP_046310547.1 | -
Endotoxin Synthesis (lauroyl transferase) (glucosediaminyl) | Dodecanoyl-ACP (n-C12:0ACP) + KDO(2)-lipid IV(A) (glucosediaminyl) → Acyl carrier protein + KDO(2)-lipid IV(A) with laurate (glucosediaminyl) | cytosol | - | - | -
Endotoxin Synthesis (myristoyl transferase) (glucosediaminyl) | Myristoyl-ACP (n-C14:0ACP) + KDO(2)-lipid IV(A) with laurate (glucosediaminyl) → Acyl carrier protein + KDO(2)-lipid (A) (glucosediaminyl) | cytosol | - | - | -
Heptosyltransferase I (LPS core synthesis) (glucosediaminyl) | ADP-L-glycero-D-manno-heptose + KDO(2)-lipid (A) (glucosediaminyl) → ADP + H+ + Heptosyl-kdo2-lipidA (glucosediaminyl) | cytosol | - | WP_046310381.1 | -
Heptosyltransferase II (LPS core synthesis) (glucosediaminyl) | ADP-L-glycero-D-manno-heptose + Heptosyl-kdo2-lipidA (glucosediaminyl) → ADP + H+ + Heptosyl-heptosyl-kdo2-lipidA (glucosediaminyl) | cytosol | - | WP_046310397.1 | -
Glucosyltransferase (LPS core synthesis) (glucosediamine) (glucosyl-(1->4Hep1)-heptosyl-(1->3)-heptosyl-(1->5)-kdo2-lipidA) | UDPglucose + Heptosyl-heptosyl-kdo2-lipidA (glucosediaminyl) → H+ + UDP + Glucosyl-heptosyl-heptosyl-kdo2-lipidA (glucosediamine) | cytosol | - | WP_046310148.1 | -
Heptosyltransferase (LPS core synthesis) (glucosediamine) (heptosyl-(1->3Hep2)-glucosyl-(1->4Hep1)-heptosyl-(1->3)-heptosyl-(1->5)-kdo2-lipidA) | ADP-L-glycero-D-manno-heptose + Glucosyl-heptosyl-heptosyl-kdo2-lipidA (glucosediamine) → ADP + H+ + Heptosyl-glucosyl-heptosyl-heptosyl-kdo2-lipidA (glucosediamine) | cytosol | - | - | -
Geobacter metallireucens modelified lipid A transport via ABC system (periplasm) | ATP [cytosol] + H2O [cytosol] + Heptosyl-glucosyl-heptosyl-heptosyl-kdo2-lipidA (glucosediamine) [cytosol] → ADP [cytosol] + H+ [cytosol] + Phosphate [cytosol] + Heptosyl-glucosyl-heptosyl-heptosyl-kdo2-lipidA (glucosediamine) [periplasm] | several | - | WP_046309289.1 | -
4-amino-4-deoxy-L-arabinotransferase (LPS lipid A modification, periplasmic face of membrane)) | Undecaprenyl phosphate-4-amino-4-deoxy-L-arabinose + Heptosyl-glucosyl-heptosyl-heptosyl-kdo2-lipidA (glucosediamine) → Undecaprenyl phosphate + 4-Amino-4-deoxy-L-arabinose modified core oligosaccharide lipid A (G. metallireducens, variant 2) | periplasm | - | WP_046308700.1 | -
G. metallireducens core lipid A transport via ABC system (periplasm to extracellular) | ATP [cytosol] + H2O [cytosol] + 4-Amino-4-deoxy-L-arabinose modified core oligosaccharide lipid A (G. metallireducens, variant 2) [periplasm] → ADP [cytosol] + H+ [cytosol] + Phosphate [cytosol] + 4-Amino-4-deoxy-L-arabinose modified core oligosaccharide lipid A (G. metallireducens, variant 2) [extracellular space] | several | - | - | -
Undecaprenyl phosphate transport (cytoplasm to periplasm) | Undecaprenyl phosphate [periplasm] → Undecaprenyl phosphate [cytosol] | several | - | - | -
Undecaprenyl phosphate-L-Ara4FN transferase | Undecaprenyl phosphate + Uridine 5''-diphospho-{beta}-4-deoxy-4-formamido-L-arabinose → Undecaprenyl phosphate-4-amino-4-formyl-L-arabinose + UDP | cytosol | - | WP_046310809.1 | -
Undecaprenyl phosphate-L-Ara4FN formylase | H2O + Undecaprenyl phosphate-4-amino-4-formyl-L-arabinose → Formate + Undecaprenyl phosphate-4-amino-4-deoxy-L-arabinose | cytosol | - | - | -
Transport (cytoplasm to periplasm) | Undecaprenyl phosphate-4-amino-4-deoxy-L-arabinose [cytosol] → Undecaprenyl phosphate-4-amino-4-deoxy-L-arabinose [periplasm] | several | - | - | -
4-amino-4-deoxy-L-arabinotransferase (LPS lipid A modification, periplasmic face of membrane)) | Undecaprenyl phosphate-4-amino-4-deoxy-L-arabinose + Heptosyl-glucosyl-heptosyl-heptosyl-kdo2-lipidA → Undecaprenyl phosphate + 4-Amino-4-deoxy-L-arabinose modified core oligosaccharide lipid A (G. metallireducens, variant 1) | periplasm | - | WP_046308700.1 | -
G. metallireducens core lipid A transport via ABC system (periplasm to extracellular) | ATP [cytosol] + H2O [cytosol] + 4-Amino-4-deoxy-L-arabinose modified core oligosaccharide lipid A (G. metallireducens, variant 1) [periplasm] → ADP [cytosol] + H+ [cytosol] + Phosphate [cytosol] + 4-Amino-4-deoxy-L-arabinose modified core oligosaccharide lipid A (G. metallireducens, variant 1) [extracellular space] | several | - | - | -
UDP-N-2,N-3-di-(3-hydroxyacyl)glucosediamine pyrophosphatase | H2O + UDP-2,3-bis(3-hydroxytetradecanoyl)glucosediamine → 2 H+ + UMP + 2,3-Bis(3-hydroxytetradecanoyl)-beta-D-glucosediamine 1-phosphate | cytosol | - | WP_046310289.1 | -
UDP-3-O-acetylglucosamine deacetylase | H2O + UDP-3-O-(3-hydroxytetradecanoyl)-N-acetylglucosamine → Acetate + UDP-3-O-(3-hydroxytetradecanoyl)-D-glucosamine | cytosol | 3.5.1.108 | WP_046308669.1 | -
UDP-3-O-(3-hydroxymyristoyl)glucosamine acyltransferase | (R)-3-Hydroxytetradecanoyl-[acyl-carrier protein] + UDP-3-O-(3-hydroxytetradecanoyl)-D-glucosamine → Acyl carrier protein + H+ + UDP-2,3-bis(3-hydroxytetradecanoyl)glucosamine | cytosol | 2.3.1.191 | WP_046308668.1 | -
Lipid A disaccaride synthase | 2,3-Bis(3-hydroxytetradecanoyl)-beta-D-glucosaminyl 1-phosphate + UDP-2,3-bis(3-hydroxytetradecanoyl)glucosamine → H+ + Lipid A Disaccharide + UDP | cytosol | 2.4.1.182 | WP_046314381.1 | -
Tetraacyldisaccharide 4'kinase | ATP + Lipid A Disaccharide → ADP + H+ + 2,3,2'3'-Tetrakis(beta-hydroxymyristoyl)-D-glucosaminyl-1,6-beta-D-glucosamine 1,4'-bisphosphate | cytosol | 2.7.1.130 | WP_046312700.1 | -
UDP-sugar hydrolase | H2O + UDP-2,3-bis(3-hydroxytetradecanoyl)glucosamine → 2 H+ + 2,3-Bis(3-hydroxytetradecanoyl)-beta-D-glucosaminyl 1-phosphate + UMP | cytosol | 3.6.1.54 | WP_046310289.1 | -
Endotoxin Synthesis (myristoyl transferase) | KDO(2)-lipid IV(A) with laurate + Myristoyl-ACP (n-C14:0ACP) → Acyl carrier protein + KDO(2)-lipid (A) | cytosol | 2.3.1.243 | - | -
Heptosyltransferase I (LPS core synthesis) | ADP-L-glycero-D-manno-heptose + KDO(2)-lipid (A) → ADP + H+ + Heptosyl-kdo2-lipidA | cytosol | 2.4 | WP_046310381.1 | -
Heptosyltransferase II (LPS core synthesis) | ADP-L-glycero-D-manno-heptose + Heptosyl-kdo2-lipidA → ADP + H+ + Heptosyl-heptosyl-kdo2-lipidA | cytosol | 2 | WP_046310397.1 | -
Glucosyltransferase (LPS core synthesis) (glucosyl-(1->4Hep1)-heptosyl-(1->3)-heptosyl-(1->5)-kdo2-lipidA) | Heptosyl-heptosyl-kdo2-lipidA + UDPglucose → H+ + UDP + Glucosyl-heptosyl-heptosyl-kdo2-lipidA | cytosol | - | WP_046310148.1 | -
Heptosyltransferase (LPS core synthesis) (heptosyl-(1->3Hep2)-glucosyl-(1->4Hep1)-heptosyl-(1->3)-heptosyl-(1->5)-kdo2-lipidA) | ADP-L-glycero-D-manno-heptose + Glucosyl-heptosyl-heptosyl-kdo2-lipidA → ADP + H+ + Heptosyl-glucosyl-heptosyl-heptosyl-kdo2-lipidA | cytosol | - | - | -
Geobacter metallireucens modelified lipid A transport via ABC system (periplasm) | ATP [cytosol] + H2O [cytosol] + Heptosyl-glucosyl-heptosyl-heptosyl-kdo2-lipidA [cytosol] → ADP [cytosol] + H+ [cytosol] + Phosphate [cytosol] + Heptosyl-glucosyl-heptosyl-heptosyl-kdo2-lipidA [periplasm] | several | - | WP_046309289.1 | -
Lipid A transport via ABC system (periplasm) | ATP [cytosol] + H2O [cytosol] + KDO(2)-lipid (A) [cytosol] → ADP [cytosol] + H+ [cytosol] + Phosphate [cytosol] + KDO(2)-lipid (A) [periplasm] | several | - | WP_046309289.1 | -
Lipid A transport via vector (periplasm to extracellular) | KDO(2)-lipid (A) [periplasm] → KDO(2)-lipid (A) [extracellular space] | several | - | - | -
Sedoheptulose 7-phosphate isomerase | Sedoheptulose 7-phosphate → D-Glycero-D-manno-heptose 7-phosphate | cytosol | 5.3.1.28 | WP_046309291.1 | -
D-glycero-D-manno-heptose 7-phosphate kinase | ATP + D-Glycero-D-manno-heptose 7-phosphate → ADP + D-Glycero-D-manno-heptose 1,7-bisphosphate + H+ | cytosol | - | WP_046310706.1 or WP_046313310.1 | -
D-glycero-D-manno-heptose 1,7-bisphosphate phosphatase | D-Glycero-D-manno-heptose 1,7-bisphosphate + H2O → D-Glycero-D-manno-heptose 1-phosphate + Phosphate | cytosol | - | WP_046310837.1 | -
D-glycero-D-manno-hepose 1-phosphate adenyltransferase | ATP + D-Glycero-D-manno-heptose 1-phosphate + H+ → ADP-D-glycero-D-manno-heptose + Diphosphate | cytosol | 2.7.7.70 | WP_046310706.1 or WP_046313310.1 | -
ADP-D-glycero-D-manno-heptose epimerase | ADP-D-glycero-D-manno-heptose → ADP-L-glycero-D-manno-heptose | cytosol | 5.1.3.20 | WP_046308574.1 or WP_046310788.1 | -
UDP-N-acetylglucosamine 3-dehydrogenase, NAD-dependent | NAD+ + UDP-N-acetyl-D-glucosamine ⇌ H+ + NADH + UDP-2-acetamido-2-deoxy-alpha-D-ribo-hexopyranos-3-ulose | cytosol | - | WP_046308786.1 | -
UDP-2-acetamido-2-deoxy-alpha-D-ribo-hexopyranos-3-ulose 3-aminotransferase | L-Glutamate + UDP-2-acetamido-2-deoxy-alpha-D-ribo-hexopyranos-3-ulose ⇌ 2-Oxoglutarate + UDP-2-N-acetylglucose-2,3-diamine | cytosol | - | WP_046308658.1 | -
UDP-4''-ketopentose:UDP-4-amino-4-deoxy-L-arabinose aminotransferase | L-Glutamate + UDP-4-keto-pyranose ⇌ 2-Oxoglutarate + Uridine 5''-diphospho-{beta}-4-deoxy-4-amino-L-arabinose | cytosol | 2.6.1.87 | WP_046308647.1 or WP_046312919.1 or WP_084694760.1 | -
UDP-L-Ara4N formyltransferase | 10-Formyltetrahydrofolate + Uridine 5''-diphospho-{beta}-4-deoxy-4-amino-L-arabinose → H+ + 5,6,7,8-Tetrahydrofolate + Uridine 5''-diphospho-{beta}-4-deoxy-4-formamido-L-arabinose | cytosol | 2.1.2.13 | WP_046308651.1 | -
UDP-glucuronate C-4'' decarboxylase | NAD+ + UDP-D-glucuronate → CO2 + NADH + UDP-4-keto-pyranose | cytosol | 1.1.1.305 | WP_046308651.1 | -

Genes: WP_046308574.1, WP_046310788.1, WP_046311115.1, WP_046310148.1, WP_046309289.1, WP_046310706.1, WP_046313310.1, WP_046310837.1, WP_046310381.1, WP_046310397.1, WP_046311702.1, WP_046310055.1, WP_046312343.1, WP_046308700.1, WP_046314381.1, WP_046310547.1, WP_046309291.1, WP_046312700.1, WP_046308668.1, WP_046308786.1, WP_046308658.1, WP_046308670.1, WP_046308651.1, WP_046308647.1, WP_046312919.1, WP_084694760.1, WP_046308669.1, WP_046310809.1, WP_046310289.1